L-histidine biosynthesis in Brachybacterium paraconglomeratum

Class: Amino-acid biosynthesis. Proteins placed by automatic annotation (unreviewed entries).

Sub-pathway: L-histidine from 5-phospho-alpha-D-ribose 1-diphosphate
Step 1 of 9: ATP phosphoribosyltransferase (EC 2.4.2.17). Genes: hisG (DS079_05500, A0A426SN82)
  1-(5-phospho-beta-D-ribosyl)-ATP + diphosphate = 5-phospho-alpha-D-ribose 1-diphosphate + ATP [RHEA:18473]
Step 2 of 9: phosphoribosyl-ATP diphosphatase (EC 3.6.1.31). Genes: hisE (DS079_05495, A0A3R8S000)
  1-(5-phospho-beta-D-ribosyl)-ATP + H2O = 1-(5-phospho-beta-D-ribosyl)-5'-AMP + diphosphate + H(+) [RHEA:22828]
Step 3 of 9: phosphoribosyl-AMP cyclohydrolase (EC 3.5.4.19); phosphoribosyl-ATP diphosphatase (EC 3.6.1.31). Genes: hisI (DS079_14990, A0A3R8RPF5)
  1-(5-phospho-beta-D-ribosyl)-5'-AMP + H2O = 1-(5-phospho-beta-D-ribosyl)-5-[(5-phospho-beta-D-ribosylamino)methylideneamino]imidazole-4-carboxamide [RHEA:20049]
  1-(5-phospho-beta-D-ribosyl)-ATP + H2O = 1-(5-phospho-beta-D-ribosyl)-5'-AMP + diphosphate + H(+) [RHEA:22828]
Step 4 of 9: 1-(5-phosphoribosyl)-5-[(5-phosphoribosylamino)methylideneamino]imidazole-4-carboxamide isomerase (EC 5.3.1.16). Genes: hisA (DS079_08890, A0A3R8QNJ8)
  1-(5-phospho-beta-D-ribosyl)-5-[(5-phospho-beta-D-ribosylamino)methylideneamino]imidazole-4-carboxamide = 5-[(5-phospho-1-deoxy-D-ribulos-1-ylimino)methylamino]-1-(5-phospho-beta-D-ribosyl)imidazole-4-carboxamide [RHEA:15469]
Step 5 of 9: imidazole glycerol-phosphate synthase (EC 4.3.2.10). Genes: hisF (DS079_14740, A0A426SGU2)
  5-[(5-phospho-1-deoxy-D-ribulos-1-ylimino)methylamino]-1-(5-phospho-beta-D-ribosyl)imidazole-4-carboxamide + L-glutamine = D-erythro-1-(imidazol-4-yl)glycerol 3-phosphate + 5-amino-1-(5-phospho-beta-D-ribosyl)imidazole-4-carboxamide + L-glutamate + H(+) [RHEA:24793]
Step 5 of 9: imidazole glycerol-phosphate synthase (EC 4.3.2.10); glutaminase (EC 3.5.1.2). Genes: DS079_08880 (A0A3R8X6K9)
  5-[(5-phospho-1-deoxy-D-ribulos-1-ylimino)methylamino]-1-(5-phospho-beta-D-ribosyl)imidazole-4-carboxamide + L-glutamine = D-erythro-1-(imidazol-4-yl)glycerol 3-phosphate + 5-amino-1-(5-phospho-beta-D-ribosyl)imidazole-4-carboxamide + L-glutamate + H(+) [RHEA:24793]
  L-glutamine + H2O = L-glutamate + NH4(+) [RHEA:15889]
Step 6 of 9: imidazoleglycerol-phosphate dehydratase (EC 4.2.1.19). Genes: hisB (DS079_08870, A0A3R8X6I3)
  D-erythro-1-(imidazol-4-yl)glycerol 3-phosphate = 3-(imidazol-4-yl)-2-oxopropyl phosphate + H2O [RHEA:11040]
Step 7 of 9: histidinol-phosphate transaminase (EC 2.6.1.9). Genes: hisC (DS079_08865, A0A426SL08)
  L-histidinol phosphate + 2-oxoglutarate = 3-(imidazol-4-yl)-2-oxopropyl phosphate + L-glutamate [RHEA:23744]
Step 8 of 9: histidinol-phosphatase (EC 3.1.3.15). Genes: hisN (DS079_14060, A0A3R8RPH8)
  L-histidinol phosphate + H2O = L-histidinol + phosphate [RHEA:14465]
Step 9 of 9: histidinol dehydrogenase (EC 1.1.1.23). Genes: hisD (DS079_08855, A0A426SKZ0)
  L-histidinol + 2 NAD(+) + H2O = L-histidine + 2 NADH + 3 H(+) [RHEA:20641]
